Organism: Lolium perenne
Source: MapMan bin assignment (PLAZA 5.0)

Genes assigned to this bin (2):
- V3.Lp_chr4_0G18966
- V3.Lp_chr2_0G22482

MapMan bin: External stimuli response > damage > elicitor peptide precursor (proPEP)
Identifier: 26.8.1
Parent bin: External stimuli response > damage
